Lipoprotein biosynthesis (N-acyl transfer) in Winslowiella iniecta

Class: Protein modification. Proteins placed by automatic annotation (unreviewed entries).

Member: apolipoprotein N-acyltransferase (EC 2.3.1.269). Genes: lnt (NG42_12770, A0A0L7TDY3)
  N-terminal S-1,2-diacyl-sn-glyceryl-L-cysteinyl-[lipoprotein] + a glycerophospholipid = N-acyl-S-1,2-diacyl-sn-glyceryl-L-cysteinyl-[lipoprotein] + a 2-acyl-sn-glycero-3-phospholipid + H(+) [RHEA:48228]
